Lipid metabolism > lipid trafficking > fatty acid transporter (ABCA)
Avicennia marina, MapMan bin assignment (PLAZA 5.0)

Identifier: 5.8.5
Parent bin: Lipid metabolism > lipid trafficking

Genes assigned to this bin (2):
- MSTRG.11393
- MSTRG.23037
